Organism: Lotus japonicus
Source: MapMan bin assignment (MapMan store resource 543)

Genes assigned to this bin (3):
- lotjagi1g1v0037800
- lotjagi3g1v0527700
- lotjagi3g1v0313800

MapMan bin: Nutrient uptake > transition metal homeostasis > regulation > regulatory protein (KIN17) of copper homeostasis
Identifier: 25.4.2.2
Parent bin: Nutrient uptake > transition metal homeostasis > regulation
